Biotin biosynthesis in Paracoccus methylarcula

Class: Cofactor biosynthesis. Proteins placed by automatic annotation (unreviewed entries).

Sub-pathway: 7,8-diaminononanoate from 8-amino-7-oxononanoate (SAM route)
Step 1 of 1: adenosylmethionine--8-amino-7-oxononanoate transaminase (EC 2.6.1.62). Genes: bioA (A7A09_000990, A0A3R7PRH3)
  (8S)-8-amino-7-oxononanoate + S-adenosyl-L-methionine = S-adenosyl-4-methylsulfanyl-2-oxobutanoate + (7R,8S)-7,8-diammoniononanoate [RHEA:16861]

Sub-pathway: biotin from 7,8-diaminononanoate
Step 1 of 2: dethiobiotin synthase (EC 6.3.3.3). Genes: bioD (A7A09_000995, A0A3R7SDW0)
  (7R,8S)-7,8-diammoniononanoate + CO2 + ATP = (4R,5S)-dethiobiotin + ADP + phosphate + 3 H(+) [RHEA:15805]
  (7R,8S)-8-amino-7-(carboxyamino)nonanoate + ATP = (4R,5S)-dethiobiotin + ADP + phosphate + H(+) [RHEA:63684]
Step 2 of 2: biotin synthase (EC 2.8.1.6). Genes: bioB (A7A09_001005, A0A422R1E8)
  (4R,5S)-dethiobiotin + (sulfur carrier)-SH + 2 reduced [2Fe-2S]-[ferredoxin] + 2 S-adenosyl-L-methionine = (sulfur carrier)-H + biotin + 2 5'-deoxyadenosine + 2 L-methionine + 2 oxidized [2Fe-2S]-[ferredoxin] [RHEA:22060]

Not placed at a step:
Member: malonyl-[acyl-carrier protein] O-methyltransferase (EC 2.1.1.197). Genes: bioC (A7A09_000980, A0A3R7LR92)
  malonyl-[ACP] + S-adenosyl-L-methionine = malonyl-[ACP] methyl ester + S-adenosyl-L-homocysteine [RHEA:17105]
